A KEGG organism pathway
Organism: Mycolicibacterium fluoranthenivorans (Prokaryotes > Bacteria > Actinomycetota > Mycolicibacterium)
The steps and any description are KEGG's general ones. This genome's genes are matched to them by orthology.
Only part of this genome's gene assignments is listed here.

## Reaction sequence 1 (genes listed for only part of it)
(1) Sulfate <=> Adenylyl sulfate. ATP + Sulfate <=> Diphosphate + Adenylyl sulfate (R00529, EC 2.7.7.4). Catalysed by bifunctional enzyme CysN/CysC: cysC (HZU40_07305), cysN (HZU40_27985); sulfate adenylyltransferase subunit 2: HZU40_07310.
(2) Adenylyl sulfate => 3'-Phosphoadenylyl sulfate. ATP + Adenylyl sulfate <=> ADP + 3'-Phosphoadenylyl sulfate (R00509, EC 2.7.1.25). Catalysed by bifunctional enzyme CysN/CysC: cysC, cysN.
(3) 3'-Phosphoadenylyl sulfate => Sulfite. Reaction R02021.
(4) Sulfite <=> Hydrogen sulfide. Reaction R00858 or R00859.

## Further reactions
  O-Succinyl-L-homoserine + Hydrogen sulfide => Succinate + L-Homocysteine. O-Succinyl-L-homoserine + Hydrogen sulfide <=> L-Homocysteine + Succinate (R01288, EC 2.5.1.48). Catalysed by cystathionine gamma-synthase: HZU40_29380.
  Thiosulfate => Sulfite. Thiosulfate + Cyanide ion <=> Sulfite + Thiocyanate (R01931, EC 2.8.1.1). Catalysed by thiosulfate/3-mercaptopyruvate sulfurtransferase: HZU40_12620.
  Dimethyl sulfone => Methanesulfonic acid. Dimethyl sulfone + 2 Reduced FMN + 2 Oxygen <=> Methanesulfonic acid + Formaldehyde + 2 FMN + 2 H2O (R10203, EC 1.14.14.35). Catalysed by dimethylsulfone monooxygenase: sfnG (HZU40_30450).

## Other genes on the map
  cysT (HZU40_25400): sulfate/thiosulfate transport system permease protein [K02046]
  HZU40_25405: sulfate ABC transporter substrate-binding protein [K23163]

Name of this pathway: Sulfur metabolism - Mycolicibacterium fluoranthenivorans
KEGG pathway mflu00920
Class: Metabolism > Energy metabolism

Sulfur is an essential element for life and the metabolism of organic sulfur compounds plays an important role in the global sulfur cycle. Sulfur occurs in various oxidation states ranging from +6 in sulfate to -2 in sulfide (H2S). Sulfate reduction can occur in both an energy consuming assimilatory pathway and an energy producing dissimilatory pathway. The assimilatory pathway, which is found in a wide range of organisms, produces reduced sulfur compounds for the biosynthesis of S-containing amino acids and does not lead to direct excretion of sulfide. In the dissimilatory pathway, which is restricted to obligatory anaerobic bacterial and archaeal lineages, sulfate (or sulfur) is the terminal electron acceptor of the respiratory chain producing large quantities of inorganic sulfide. Both pathways start from the activation of sulfate by reaction with ATP to form adenylyl sulfate (APS). In the assimilatory pathway APS is converted to 3'-phosphoadenylyl sulfate (PAPS) and then reduced to sulfite, and sulfite is further reduced to sulfide by the assimilatory sulfite reductase. In the dissimilatory pathway APS is directly reduced to sulfite, and sulfite is further reduced to sulfide by the dissimilatory sulfite reductase. The capacity for oxidation of sulfur is quite widespread among bacteria and archaea, comprising phototrophs and chemolithoautotrophs. The SOX (sulfur-oxidation) system is a well-known sulfur oxidation pathway and is found in both photosynthetic and non-photosynthetic sulfur-oxidizing bacteria. Green sulfur bacteria and purple sulfur bacteria carry out anoxygenic photosynthesis with reduced sulfur compounds such as sulfide and elemental sulfur, as well as thiosulfate (in some species with the SOX system), as the electron donor for photoautotrophic growth. In some chemolithoautotrophic sulfur oxidizers (such as Thiobacillus denitrificans), it has been suggested that dissimilatory sulfur reduction enzymes operate in the reverse direction, forming a sulfur oxidation pathway from sulfite to APS and then to sulfate.

## Modules complete in this genome
  Assimilatory sulfate reduction, sulfate => H2S (M00176)
